Thiamine diphosphate biosynthesis in Streptomyces nitrosporeus

Class: Cofactor biosynthesis. Proteins placed by automatic annotation (unreviewed entries).

Sub-pathway: 4-amino-2-methyl-5-diphosphomethylpyrimidine from 5-amino-1-(5-phospho-D-ribosyl)imidazole
Step 2 of 3: hydroxymethylpyrimidine kinase (EC 2.7.1.49); phosphooxymethylpyrimidine kinase (EC 2.7.4.7). Genes: thiD (CP967_08935, A0A5J6F908)
  4-amino-5-hydroxymethyl-2-methylpyrimidine + ATP = 4-amino-2-methyl-5-(phosphooxymethyl)pyrimidine + ADP + H(+) [RHEA:23096]
  4-amino-2-methyl-5-(phosphooxymethyl)pyrimidine + ATP = 4-amino-2-methyl-5-(diphosphooxymethyl)pyrimidine + ADP [RHEA:19893]

Sub-pathway: thiamine phosphate from 4-amino-2-methyl-5-diphosphomethylpyrimidine and 4-methyl-5-(2-phosphoethyl)-thiazole
Step 1 of 1: thiamine phosphate synthase (EC 2.5.1.3). Genes: thiE (CP967_25525, A0A5J6FFM8)
  4-methyl-5-(2-phosphooxyethyl)-thiazole + 4-amino-2-methyl-5-(diphosphooxymethyl)pyrimidine + H(+) = thiamine phosphate + diphosphate [RHEA:22328]
  2-(2-carboxy-4-methylthiazol-5-yl)ethyl phosphate + 4-amino-2-methyl-5-(diphosphooxymethyl)pyrimidine + 2 H(+) = thiamine phosphate + CO2 + diphosphate [RHEA:47848]
  2-[(2R,5Z)-2-carboxy-4-methylthiazol-5(2H)-ylidene]ethyl phosphate + 4-amino-2-methyl-5-(diphosphooxymethyl)pyrimidine + 2 H(+) = thiamine phosphate + CO2 + diphosphate [RHEA:47844]

Sub-pathway: thiamine diphosphate from thiamine phosphate
Step 1 of 1: thiamine-phosphate kinase (EC 2.7.4.16). Genes: thiL (CP967_08940, A0A5J6FAK4)
  thiamine phosphate + ATP = thiamine diphosphate + ADP [RHEA:15913]

Not placed at a step:
Member: glycine oxidase (EC 1.4.3.19). Genes: thiO (CP967_25505, A0A5J6FGI5)
  glycine + O2 + H2O = glyoxylate + H2O2 + NH4(+) [RHEA:11532]
Member: phosphomethylpyrimidine synthase (EC 4.1.99.17). Genes: thiC (CP967_16795, A0A5J6FA98)
  5-amino-1-(5-phospho-beta-D-ribosyl)imidazole + S-adenosyl-L-methionine = 4-amino-2-methyl-5-(phosphooxymethyl)pyrimidine + CO + 5'-deoxyadenosine + formate + L-methionine + 3 H(+) [RHEA:24840]
Member: thiazole synthase (EC 2.8.1.10). Genes: thiG (CP967_25495, A0A5J6FIX1)
  [ThiS sulfur-carrier protein]-C-terminal-Gly-aminoethanethioate + 2-iminoacetate + 1-deoxy-D-xylulose 5-phosphate = [ThiS sulfur-carrier protein]-C-terminal Gly-Gly + 2-[(2R,5Z)-2-carboxy-4-methylthiazol-5(2H)-ylidene]ethyl phosphate + 2 H2O + H(+) [RHEA:26297]
